Formaldehyde degradation in Fusarium heterosporum

Class: One-carbon metabolism. Proteins placed by automatic annotation (unreviewed entries).

Sub-pathway: formate from formaldehyde (glutathione route)
Step 1 of 3: S-(hydroxymethyl)glutathione synthase (EC 4.4.1.22). Genes: FHETE_6098 (A0A8H5TCV4)
  S-(hydroxymethyl)glutathione = glutathione + formaldehyde [RHEA:22488]
